MapMan bin: Vesicle trafficking > post-Golgi trafficking > vesicle tethering > HOPS/CORVET tethering complexes
Species: Calamus simplicifolius
Database: MapMan bin assignment (PLAZA 5.0)
Identifier: 22.3.4.9
Parent bin: Vesicle trafficking > post-Golgi trafficking > vesicle tethering
Child terms with annotated genes: Vesicle trafficking > post-Golgi trafficking > vesicle tethering > HOPS/CORVET tethering complexes > component VPS11 (2); Vesicle trafficking > post-Golgi trafficking > vesicle tethering > HOPS/CORVET tethering complexes > component VPS16/VCL1 (1); Vesicle trafficking > post-Golgi trafficking > vesicle tethering > HOPS/CORVET tethering complexes > component VPS18 (1); Vesicle trafficking > post-Golgi trafficking > vesicle tethering > HOPS/CORVET tethering complexes > component VPS33 (1); Vesicle trafficking > post-Golgi trafficking > vesicle tethering > HOPS/CORVET tethering complexes > HOPS-specific component VPS39 (1); Vesicle trafficking > post-Golgi trafficking > vesicle tethering > HOPS/CORVET tethering complexes > HOPS-specific component VPS41/VAM2 (2); Vesicle trafficking > post-Golgi trafficking > vesicle tethering > HOPS/CORVET tethering complexes > CORVET-specific component VPS3 (1); Vesicle trafficking > post-Golgi trafficking > vesicle tethering > HOPS/CORVET tethering complexes > CORVET-specific component VPS8 (1)

Vesicle trafficking > post-Golgi trafficking > vesicle tethering > HOPS/CORVET tethering complexes > component VPS11 (2):
CALSI_Maker00009312, CALSI_Maker00036086

Vesicle trafficking > post-Golgi trafficking > vesicle tethering > HOPS/CORVET tethering complexes > component VPS16/VCL1 (1):
CALSI_Maker00012445

Vesicle trafficking > post-Golgi trafficking > vesicle tethering > HOPS/CORVET tethering complexes > component VPS18 (1):
CALSI_Maker00043667

Vesicle trafficking > post-Golgi trafficking > vesicle tethering > HOPS/CORVET tethering complexes > component VPS33 (1):
CALSI_Maker00028069

Vesicle trafficking > post-Golgi trafficking > vesicle tethering > HOPS/CORVET tethering complexes > HOPS-specific component VPS39 (1):
CALSI_Maker00044808

Vesicle trafficking > post-Golgi trafficking > vesicle tethering > HOPS/CORVET tethering complexes > HOPS-specific component VPS41/VAM2 (2):
CALSI_Maker00009987 CALSI_Maker00048972

Vesicle trafficking > post-Golgi trafficking > vesicle tethering > HOPS/CORVET tethering complexes > CORVET-specific component VPS3 (1):
CALSI_Maker00044278

Vesicle trafficking > post-Golgi trafficking > vesicle tethering > HOPS/CORVET tethering complexes > CORVET-specific component VPS8 (1):
CALSI_Maker00044181
